# Two-component system - Tenacibaculum tangerinum
KEGG pathway ttg02020
Organism: Tenacibaculum tangerinum (Prokaryotes > Bacteria > Bacteroidota > Tenacibaculum)
The steps and any description are KEGG's general ones. This genome's genes are matched to them by orthology.
Only part of this genome's gene assignments is listed here.
Class: Environmental Information Processing > Signal transduction

Interactions and regulation (reference wiring, genes placed by orthology)
  Orthophosphate is linked to P8625_00195 [phoR] (relation type not given).

Genes
  P8625_15625: acetyl-CoA C-acyltransferase [K00626; EC 2.3.1.9]
  P8625_07895: glutamine synthetase III [K01915; EC 6.3.1.2]
  P8625_07900: glutamine synthetase beta-grasp domain-containing protein [K01915; EC 6.3.1.2]
  P8625_07300: polysaccharide biosynthesis/export family protein [K01991]
  P8625_10925: COX15\/CtaA family protein [K02259; EC 1.17.99.9]
  dnaA (P8625_01065): chromosomal replication initiator protein DnaA [K02313]
  rpoN (P8625_09300): RNA polymerase sigma-54 factor [K03092]
  P8625_00195: HAMP domain-containing sensor histidine kinase [K07636; EC 2.7.13.3]
  P8625_14225: efflux RND transporter permease subunit [K07787]
  P8625_14250: efflux RND transporter periplasmic adaptor subunit [K07798]
  P8625_10550: OFA family MFS transporter [K08177]
  P8625_05205: M15 family metallopeptidase [K08641; EC 3.4.13.22]
  P8625_04550: TolC family protein [K12340]
  P8625_08255: TolC family protein [K12340]
  P8625_10185: TolC family protein [K12340]
  ccoN (P8625_06635): cytochrome-c oxidase, cbb3-type subunit I [K15862; EC 7.1.1.9]
  P8625_07295: polysaccharide biosynthesis tyrosine autokinase [K16692; EC 2.7.10.3]
  P8625_01070: low molecular weight phosphotyrosine protein phosphatase [K25307; EC 3.1.3.48]
